Protein biosynthesis > ribosome biogenesis > small ribosomal subunit (SSU) > SSU processome > pre-40S ribosomal subunit nuclear assembly > UtpB module
Triticum dicoccoides, MapMan bin assignment (PLAZA 5.0)

Identifier: 17.1.3.2.1.3
Parent bin: Protein biosynthesis > ribosome biogenesis > small ribosomal subunit (SSU) > SSU processome > pre-40S ribosomal subunit nuclear assembly
Child terms with annotated genes: Protein biosynthesis > ribosome biogenesis > small ribosomal subunit (SSU) > SSU processome > pre-40S ribosomal subunit nuclear assembly > UtpB module > assembly factor (UTP18) (4); Protein biosynthesis > ribosome biogenesis > small ribosomal subunit (SSU) > SSU processome > pre-40S ribosomal subunit nuclear assembly > UtpB module > assembly factor (UTP21) (2); Protein biosynthesis > ribosome biogenesis > small ribosomal subunit (SSU) > SSU processome > pre-40S ribosomal subunit nuclear assembly > UtpB module > assembly factor (UTP12) (2); Protein biosynthesis > ribosome biogenesis > small ribosomal subunit (SSU) > SSU processome > pre-40S ribosomal subunit nuclear assembly > UtpB module > assembly factor (TOZ) (3); Protein biosynthesis > ribosome biogenesis > small ribosomal subunit (SSU) > SSU processome > pre-40S ribosomal subunit nuclear assembly > UtpB module > assembly factor (PWP2/UTP1) (2); Protein biosynthesis > ribosome biogenesis > small ribosomal subunit (SSU) > SSU processome > pre-40S ribosomal subunit nuclear assembly > UtpB module > assembly factor (UTP6) (2)

Protein biosynthesis > ribosome biogenesis > small ribosomal subunit (SSU) > SSU processome > pre-40S ribosomal subunit nuclear assembly > UtpB module > assembly factor (UTP18) (4):
LOC119303538, LOC119312195, TRIDC2AG022480, TRIDC2BG025750

Protein biosynthesis > ribosome biogenesis > small ribosomal subunit (SSU) > SSU processome > pre-40S ribosomal subunit nuclear assembly > UtpB module > assembly factor (UTP21) (2):
- LOC119329365 (U3 small nucleolar RNA-associated protein 21 homolog)
- LOC119337070 (U3 small nucleolar RNA-associated protein 21 homolog)

Protein biosynthesis > ribosome biogenesis > small ribosomal subunit (SSU) > SSU processome > pre-40S ribosomal subunit nuclear assembly > UtpB module > assembly factor (UTP12) (2):
LOC119287621, LOC119291804

Protein biosynthesis > ribosome biogenesis > small ribosomal subunit (SSU) > SSU processome > pre-40S ribosomal subunit nuclear assembly > UtpB module > assembly factor (TOZ) (3):
TRIDC2AG063940, TRIDC2BG068140, TRIDC7BG067260

Protein biosynthesis > ribosome biogenesis > small ribosomal subunit (SSU) > SSU processome > pre-40S ribosomal subunit nuclear assembly > UtpB module > assembly factor (PWP2/UTP1) (2):
- LOC119287313 (periodic tryptophan protein 2-like)
- LOC119349028 (periodic tryptophan protein 2-like)

Protein biosynthesis > ribosome biogenesis > small ribosomal subunit (SSU) > SSU processome > pre-40S ribosomal subunit nuclear assembly > UtpB module > assembly factor (UTP6) (2):
TRIDC2AG036770, LOC119363919
